MapMan bin: Redox homeostasis > controlled reactive oxygen generation
Species: Digitaria exilis
Database: MapMan bin assignment (PLAZA 5.0)
Identifier: 10.1
Parent bin: Redox homeostasis
Child terms with annotated genes: Redox homeostasis > controlled reactive oxygen generation > NADPH-oxidase (Rboh) (22); Redox homeostasis > controlled reactive oxygen generation > xanthine dehydrogenase (2)

Redox homeostasis > controlled reactive oxygen generation > NADPH-oxidase (Rboh) (22):
- Dexi2A01G0006250
- Dexi2A01G0018570
- Dexi2B01G0005770
- Dexi2B01G0017390
- Dexi3A01G0018260
- Dexi3A01G0031800
- Dexi3B01G0018680
- Dexi3B01G0033160
- Dexi5A01G0015570
- Dexi5A01G0016450
- Dexi5A01G0026050
- Dexi5A01G0031750
- Dexi5B01G0015770
- Dexi5B01G0016750
- Dexi5B01G0026360
- Dexi5B01G0032000
- Dexi6A01G0015330
- Dexi6B01G0013590
- Dexi8A01G0011470
- Dexi8A01G0014770
- Dexi8B01G0010430
- DexiUA01G0011620

Redox homeostasis > controlled reactive oxygen generation > xanthine dehydrogenase (2):
- Dexi9A01G0031330
- Dexi9B01G0030190
